Agmatine biosynthesis in Rhodanobacter spathiphylli B39

Class: Amine and polyamine biosynthesis. Proteins placed by automatic annotation (unreviewed entries).

Sub-pathway: agmatine from L-arginine
Step 1 of 1: arginine decarboxylase (EC 4.1.1.19). Genes: speA (UU7_16927, I4VPN6)
  L-arginine + H(+) = agmatine + CO2 [RHEA:17641]
